UDP-alpha-D-xylose biosynthesis in Rhizobium album

Class: Nucleotide-sugar biosynthesis. Proteins placed by automatic annotation (unreviewed entries).

Other members. Genes: DEM27_16535 (A0A2U2DP21)
